Organism: Aneurinibacillus soli CB4, genome GCF_002355375.1 (Bacilli); 2 of 3 orthologous groups of one pathway present.

- ThrB, Homoserine kinase (COG0083; EC 2.7.1.39): CB4_RS05905 (WP_096464026.1, 310 aa)
- ThrC, Threonine synthase (COG0498; EC 4.2.3.1): CB4_RS05900 (WP_096464024.1, 352 aa)
Not found in this genome: SrkA (COG2334)

Pathway or system: Threonine biosynthesis.
